Carbohydrate-active enzymes of one genome, by CAZy family (locus or protein name [GenBank protein]).
Glycoside Hydrolases (GH) in 63 proteins; GlycosylTransferases (GT) in 91 proteins; Carbohydrate Esterases (CE) in 7 proteins; Carbohydrate-Binding Modules (CBM) in 12 proteins

GH1
  C2L65_22775 [AUT62450.1]
GH2+CBM32+CBM32+CBM32
  C2L65_40290 [AUT65738.1]
GH3
  C2L65_04495 [AUT58940.1]
GH8
  C2L65_21680 [AUT62249.1]
GH13
  C2L65_28545 (TreY) [AUT63462.1]
  C2L65_28515 (TreS) [AUT63458.1]
  C2L65_31850 [AUT64294.1]
  C2L65_31855 [AUT64295.1]
  C2L65_43120 [AUT66471.1]
GH15
  C2L65_10975 [AUT60066.1]
GH19
  C2L65_39500 [AUT65606.1]
  C2L65_40660 [AUT65804.1]
GH23
  C2L65_15075 [AUT60793.1]
  C2L65_39860 [AUT65668.1]
  C2L65_43430 [AUT66511.1]
  C2L65_03240 [AUT58721.1]
  C2L65_17150 [AUT61459.1]
  C2L65_28740 [AUT63921.1]
  C2L65_16255 [AUT63676.1]
  C2L65_18420 [AUT61686.1]
GH23+CBM50+CBM50
  C2L65_04620 [AUT58959.1]
GH28
  C2L65_08435 [AUT59617.1]
  C2L65_22900 [AUT62473.1]
GH31
  C2L65_21930 [AUT62295.1]
GH35
  C2L65_36730 [AUT66154.1]
  C2L65_33260 [AUT64532.1]
GH36
  C2L65_33265 [AUT64533.1]
GH37
  C2L65_23585 [AUT62599.1]
  C2L65_29925 (TreA) [AUT63972.1]
GH42
  C2L65_36725 [AUT65119.1]
  C2L65_12330 [AUT61216.1]
GH73
  C2L65_15320 (FlgJ) [AUT60838.1]
GH77
  C2L65_28540 (MalQ) [AUT63919.1]
GH102
  C2L65_13930 [AUT60588.1]
  C2L65_34950 [AUT66110.1]
GH103
  C2L65_04000 (MltB) [AUT58855.1]
GH104
  C2L65_31535 [AUT64247.1]
GH133
  C2L65_12390 [AUT60317.1]
GH135
  C2L65_19585 [AUT61895.1]
GH148
  C2L65_21590 [AUT62233.1]
GH166
  C2L65_10040 [AUT59899.1]
GH166+CE21
  C2L65_23540 [AUT62590.1]
GH176
  C2L65_24165 [AUT62700.1]
GHnc
  C2L65_45285 [AUT66787.1]
  C2L65_12385 [AUT60316.1]
  C2L65_12805 [AUT60383.1]
  C2L65_36970 [AUT65162.1]
  C2L65_39935 [AUT65679.1]
  C2L65_15960 [AUT60954.1]
  C2L65_19710 [AUT61917.1]
  C2L65_32300 [AUT64370.1]
  C2L65_21910 [AUT62292.1]
  C2L65_08090 [AUT59563.1]
GHnc+CE21
  C2L65_10075 [AUT59906.1]
GHnc+GH13
  C2L65_28510 [AUT63457.1]
GT2
  C2L65_03695 [AUT58800.1]
  C2L65_07980 [AUT59544.1]
  C2L65_19310 [AUT61844.1]
  C2L65_16385 [AUT61319.1]
  C2L65_06945 [AUT59364.1]
  C2L65_09120 [AUT59737.1]
  C2L65_21570 [AUT62229.1]
  C2L65_11925 [AUT60233.1]
  C2L65_12105 [AUT60265.1]
  C2L65_07220 (PgaC) [AUT59408.1]
  C2L65_16250 [AUT61295.1]
  C2L65_15170 [AUT60809.1]
  C2L65_21670 [AUT62247.1]
  C2L65_09080 [AUT59729.1]
  C2L65_10900 [AUT60054.1]
  C2L65_22845 [AUT62463.1]
  C2L65_08720 [AUT59664.1]
GT4
  C2L65_08045 [AUT61137.1]
  C2L65_31415 [AUT64226.1]
  C2L65_12065 [AUT60257.1]
  C2L65_31405 [AUT64224.1]
  C2L65_11930 [AUT60234.1]
  C2L65_12740 [AUT61227.1]
  C2L65_10890 [AUT60052.1]
  C2L65_12765 [AUT60376.1]
  C2L65_10050 [AUT59901.1]
  C2L65_07960 [AUT59540.1]
  C2L65_15480 [AUT60867.1]
  C2L65_09165 [AUT59746.1]
  C2L65_12720 [AUT60370.1]
  C2L65_04580 [AUT58954.1]
  C2L65_37245 [AUT65209.1]
  C2L65_12710 [AUT61225.1]
  C2L65_19320 [AUT61846.1]
  C2L65_43635 [AUT66543.1]
  C2L65_28180 [AUT63399.1]
  C2L65_21575 [AUT62230.1]
  C2L65_10710 [AUT60019.1]
  C2L65_21600 [AUT62235.1]
  C2L65_42120 [AUT66325.1]
  C2L65_12080 [AUT60260.1]
  C2L65_19300 [AUT61842.1]
  C2L65_20255 (fragment) [AUT63749.1]
  C2L65_09150 [AUT59743.1]
  C2L65_07965 [AUT59541.1]
  C2L65_12760 [AUT60375.1]
  C2L65_09170 [AUT59747.1]
  C2L65_23565 [AUT62595.1]
  C2L65_03885 [AUT58836.1]
GT4+GT4
  C2L65_07920 [AUT59532.1]
  C2L65_12135 [AUT60270.1]
GT5
  C2L65_23290 [AUT62546.1]
  C2L65_09810 [AUT59861.1]
GT9
  C2L65_03475 (WaaC) [AUT58764.1]
  C2L65_25490 [AUT62923.1]
  C2L65_11815 (WaaC) [AUT60214.1]
  C2L65_02285 (WaaF) [AUT58552.1]
GT19
  C2L65_06390 [AUT59265.1]
GT20
  C2L65_04570 (OtsA) [AUT58952.1]
  C2L65_11195 (OtsA) [AUT60106.1]
  C2L65_08055 (OtsA) [AUT59556.1]
GT21
  C2L65_07285 [AUT59420.1]
  C2L65_24755 [AUT62805.1]
GT28
  C2L65_13800 (MurG) [AUT60567.1]
GT30
  C2L65_11805 [AUT60212.1]
GT35
  C2L65_27015 [AUT63199.1]
  C2L65_24470 [AUT62750.1]
GT41
  C2L65_15545 [AUT60880.1]
  C2L65_15570 [AUT60884.1]
  C2L65_15550 [AUT61260.1]
  C2L65_11445 [AUT60147.1]
  C2L65_15565 [AUT60883.1]
GT51
  C2L65_08640 (PbpC) [AUT59651.1]
  C2L65_13530 (MtgA) [AUT61239.1]
  C2L65_28060 [AUT63379.1]
  C2L65_06715 [AUT59322.1]
  C2L65_38215 [AUT65378.1]
  C2L65_14490 [AUT60693.1]
GT83
  C2L65_08705 [AUT61158.1]
GT84+GH189+GH94
  C2L65_39650 [AUT66220.1]
GT104
  C2L65_04515 [AUT58944.1]
GT112
  C2L65_34725 [AUT64789.1]
GT119
  C2L65_13805 (FtsW) [AUT60568.1]
  C2L65_00225 [AUT58187.1]
GT121
  C2L65_10885 [AUT60051.1]
GTnc
  C2L65_28190 [AUT63401.1]
  C2L65_09155 [AUT59744.1]
  C2L65_07975 [AUT59543.1]
  C2L65_12705 [AUT60368.1]
  C2L65_32140 [AUT64341.1]
  C2L65_12085 [AUT60261.1]
CE4
  C2L65_20275 [AUT62014.1]
  C2L65_06550 [AUT59292.1]
CE4+GH153
  C2L65_07215 (PgaB) [AUT59407.1]
CE9
  C2L65_01450 (NagA) [AUT58407.1]
CE11
  C2L65_13765 [AUT60560.1]
CBM48+GH13
  C2L65_28535 (TreZ) [AUT63918.1]
  C2L65_28530 (GlgX) [AUT63461.1]
  C2L65_28520 [AUT63459.1]
  C2L65_23295 (GlgX) [AUT62547.1]
CBM50
  C2L65_04770 [AUT58985.1]
  C2L65_08530 [AUT59633.1]
  C2L65_23195 [AUT62527.1]
  C2L65_20350 [AUT62026.1]
  C2L65_28830 [AUT63515.1]
  C2L65_21635 [AUT62241.1]

Name of this entry: Paraburkholderia terrae DSM 17804.